Ribosome 30S subunit in Sellimonas intestinalis VE303-03

Genome GCF_023008365.1 (Clostridia); 21 of 21 orthologous groups present.

- RpsA, Ribosomal protein S1 (COG0539): K5I26_RS09420 (WP_024732946.1, 232 aa), K5I26_RS12960 (WP_024732338.1, 363 aa)
- RpsB, Ribosomal protein S2 (COG0052): K5I26_RS10665 (WP_024732732.1, 251 aa)
- RpsC, Ribosomal protein S3 (COG0092): K5I26_RS00320 (WP_024731858.1, 218 aa)
- RpsD, Ribosomal protein S4 or related protein (COG0522): K5I26_RS00210 (WP_024731878.1, 197 aa)
- RpsE, Ribosomal protein S5 (COG0098): K5I26_RS00265 (WP_024731869.1, 169 aa)
- RpsF, Ribosomal protein S6 (COG0360): K5I26_RS01700 (WP_024731611.1, 95 aa)
- RpsG, Ribosomal protein S7 (COG0049): K5I26_RS04785 (WP_024733723.1, 156 aa)
- RpsH, Ribosomal protein S8 (COG0096): K5I26_RS00280 (WP_024731866.1, 133 aa)
- RpsI, Ribosomal protein S9 (COG0103): K5I26_RS06515 (WP_024733425.1, 130 aa)
- RpsJ, Ribosomal protein S10 (COG0051): K5I26_RS00355 (WP_024731851.1, 105 aa)
- RpsK, Ribosomal protein S11 (COG0100): K5I26_RS00215 (WP_024731877.1, 131 aa)
- RpsL, Ribosomal protein S12 (COG0048): K5I26_RS04780 (WP_024733724.1, 140 aa)
- RpsM, Ribosomal protein S13 (COG0099): K5I26_RS00220 (WP_024731876.1, 122 aa)
- RpsN, Ribosomal protein S14 (COG0199): K5I26_RS00285 (WP_024731865.1, 61 aa)
- RpsO, Ribosomal protein S15P/S13E (COG0184): K5I26_RS13470 (WP_024732247.1, 88 aa)
- RpsP, Ribosomal protein S16 (COG0228): K5I26_RS11475 (WP_024732604.1, 81 aa)
- RpsQ, Ribosomal protein S17 (COG0186): K5I26_RS00305 (WP_034594261.1, 85 aa)
- RpsR, Ribosomal protein S18 (COG0238): K5I26_RS01690 (WP_048620576.1, 87 aa)
- RpsS, Ribosomal protein S19 (COG0185): K5I26_RS00330 (WP_024731856.1, 93 aa)
- RpsT, Ribosomal protein S20 (COG0268): K5I26_RS13565 (WP_024732231.1, 87 aa)
- RpsU, Ribosomal protein S21 (COG0828): K5I26_RS13320 (WP_005603101.1, 58 aa)
